# Arginine biosynthesis - Streptococcus pluranimalium
KEGG pathway splr00220
Organism: Streptococcus pluranimalium (Prokaryotes > Bacteria > Bacilli > Streptococcus)
Genes are placed on KEGG's reference pathway by orthology. The organism may not use every step.
Class: Metabolism > Amino acid metabolism

## Arginine biosynthesis, ornithine => arginine (module M00844, complete in this genome)
(1) Carbamoyl phosphate + L-Ornithine => L-Citrulline. Carbamoyl phosphate + L-Ornithine <=> Orthophosphate + L-Citrulline (R01398, EC 2.1.3.3). Catalysed by ornithine carbamoyltransferase: argF (C0J00_10355).
(2) L-Citrulline + L-Aspartate => N-(L-Arginino)succinate. ATP + L-Citrulline + L-Aspartate <=> AMP + Diphosphate + N-(L-Arginino)succinate (R01954, EC 6.3.4.5). Catalysed by argininosuccinate synthase: C0J00_09370.
(3) N-(L-Arginino)succinate => L-Arginine + Fumarate. N-(L-Arginino)succinate <=> Fumarate + L-Arginine (R01086, EC 4.3.2.1). Catalysed by argininosuccinate lyase: argH (C0J00_09365).

## Ornithine-ammonia cycle (module M00978, partly present)
(1) Ammonia => L-Glutamine. ATP + L-Glutamate + Ammonia <=> ADP + Orthophosphate + L-Glutamine (R00253, EC 6.3.1.2). Catalysed by glutamine synthetase: glnA (C0J00_09185).
(2) L-Glutamine => Carbamoyl phosphate. 2 ATP + L-Glutamine + HCO3- + H2O <=> 2 ADP + Orthophosphate + L-Glutamate + Carbamoyl phosphate (R00575, EC 6.3.5.5). Catalysed by carbamoyl-phosphate synthase large subunit: C0J00_06045; carbamoyl-phosphate synthase small subunit: C0J00_06050.
(3) Carbamoyl phosphate => L-Citrulline. Reaction R01398 (argF), as in step 1 of module M00844.
(4) L-Citrulline => N-(L-Arginino)succinate. Reaction R01954 (C0J00_09370), as in step 2 of module M00844.
(5) N-(L-Arginino)succinate => L-Arginine. Reaction R01086 (argH), as in step 3 of module M00844.
(6) L-Arginine => CO2 + Ammonia. Reaction R13308. No gene is listed for this step.

## Further reactions
* Ammonia <=> Carbamoyl phosphate. ATP + Ammonia + HCO3- <=> ADP + Carbamoyl phosphate + H2O (R00150, EC 2.7.2.2). Catalysed by carbamate kinase: arcC (C0J00_10360).
* L-Glutamate <=> Ammonia. L-Glutamate + NADP+ + H2O <=> 2-Oxoglutarate + Ammonia + NADPH + H+ (R00248, EC 1.4.1.4). Catalysed by glutamate dehydrogenase (NADP+): C0J00_03675.
* L-Arginine <=> L-Citrulline. L-Arginine + H2O <=> L-Citrulline + Ammonia (R00552, EC 3.5.3.6). Catalysed by arginine deiminase: arcA (C0J00_10350).
* L-Glutamine => Ammonia. L-Glutamine + H2O <=> L-Glutamate + Ammonia (R00256, EC 6.3.5.5). Catalysed by carbamoyl-phosphate synthase large subunit: C0J00_06045; carbamoyl-phosphate synthase small subunit: C0J00_06050.
* 2-Oxoglutarate => L-Glutamate. L-Alanine + 2-Oxoglutarate <=> Pyruvate + L-Glutamate (R00258, EC 2.6.1.2). Catalysed by alanine-synthesizing transaminase: C0J00_08185.

## Modules complete in this genome
* Arginine biosynthesis, ornithine => arginine (M00844)
